Cell division > DNA replication > organelle machinery > DNA recombination > recombination mediator (RAD52)
Beta vulgaris subsp. vulgaris, MapMan bin assignment (MapMan store resource 534)

Identifier: 13.1.6.7.2
Parent bin: Cell division > DNA replication > organelle machinery > DNA recombination

Genes assigned to this bin (2):
- bv6_149580_tsoi
- bv1_009860_nnzz
